One subsystem of AGORA2 Exiguobacterium undae ERR2221363, a genome-scale metabolic model of Exiguobacterium undae ERR2221363, version 2.01: 11 reactions and 9 genes.

1. 3,4-Dihydroxy-2-butanone-4-phosphate synthase, EC 4.1.99.12
   D-ribulose 5-phosphate(2-) -> 3,4-dihydroxy-2-butanone 4-phosphate + Formate + proton  (cytosol)
   Genes: ERR2221363.contigs.RAST.CDS.1348 and ERR2221363.contigs.RAST.CDS.1348
   MetaNetX MNXR26412

2. riboflavin synthase, EC 2.5.1.9
   4-(1-D-Ribitylamino)-5-aminouracil + 3,4-dihydroxy-2-butanone 4-phosphate -> 6,7-Dimethyl-8-(1-D-ribityl)lumazine + 2 Water + hydrogenphosphate  (cytosol)
   Genes: ERR2221363.contigs.RAST.CDS.1347
   MetaNetX MNXR82301

3. riboflavin synthase, EC 2.5.1.9
   2 6,7-Dimethyl-8-(1-D-ribityl)lumazine -> 4-(1-D-Ribitylamino)-5-aminouracil + Riboflavin  (cytosol)
   Genes: ERR2221363.contigs.RAST.CDS.1349
   MetaNetX MNXR84099

4. Riboflavin Kinase, EC 2.7.1.26
   ATP + Riboflavin -> ADP + FMN + proton  (cytosol)
   Genes: ERR2221363.contigs.RAST.CDS.3031 and ERR2221363.contigs.RAST.CDS.3031
   KEGG R00549; MetaNetX MNXR103429

5. FMN Adenylyltransferase, EC 2.7.7.2
   ATP + FMN + proton -> Flavin adenine dinucleotide oxidized + Diphosphate  (cytosol)
   Genes: ERR2221363.contigs.RAST.CDS.3031 and ERR2221363.contigs.RAST.CDS.3031
   Rhea 17240; KEGG R00161; MetaNetX MNXR95501

6. Ferroxidase, EC 1.16.3.1
   4 Fe2+ + 4 proton + O2 -> 4 Fe3+ + 2 Water  (cytosol)
   Genes: ERR2221363.contigs.RAST.CDS.2622
   MetaNetX MNXR2250

7. GTP cyclohydrolase II, EC 3.5.4.25
   GTP + 3 Water -> 2,5-Diamino-6-hydroxy-4-(5-phosphoribosylamino)-pyrimidine + Formate + 2 proton + Diphosphate  (cytosol)
   Genes: ERR2221363.contigs.RAST.CDS.1348
   MetaNetX MNXR2835

8. diaminohydroxyphosphoribosylaminopyrimidine deaminase, EC 3.5.4.26
   2,5-Diamino-6-hydroxy-4-(5-phosphoribosylamino)-pyrimidine + Water + proton -> 5-Amino-6-(5-phosphoribosylamino)uracil + Ammonium  (cytosol)
   Genes: ERR2221363.contigs.RAST.CDS.1350 and ERR2221363.contigs.RAST.CDS.1350
   MetaNetX MNXR82287

9. 5-amino-6-(5-phosphoribosylamino)uracil reductase, EC 1.1.1.193
   5-Amino-6-(5-phosphoribosylamino)uracil + proton + Nicotinamide adenine dinucleotide phosphate - reduced -> 5-Amino-6-(5-phosphoribitylamino)uracil + Nicotinamide adenine dinucleotide phosphate  (cytosol)
   Genes: ERR2221363.contigs.RAST.CDS.1350
   MetaNetX MNXR745

10. GTP diphosphokinase, EC 2.7.6.5
   ATP + GTP -> AMP + Guanosine 3-diphosphate 5-triphosphate + proton  (cytosol)
   Genes: ERR2221363.contigs.RAST.CDS.2776 or ERR2221363.contigs.RAST.CDS.2822
   MetaNetX MNXR69192

11. 5-Nucleotidase (dTMP), EC 3.1.3.35, 3.1.3.5, 3.1.3.89
   Water + NMN -> hydrogenphosphate + N-Ribosylnicotinamide  (cytosol)
   Genes: ERR2221363.contigs.RAST.CDS.1232
   MetaNetX MNXR15016

Genes: ERR2221363.contigs.RAST.CDS.1350, ERR2221363.contigs.RAST.CDS.1348, ERR2221363.contigs.RAST.CDS.2622, ERR2221363.contigs.RAST.CDS.3031, ERR2221363.contigs.RAST.CDS.2776, ERR2221363.contigs.RAST.CDS.2822, ERR2221363.contigs.RAST.CDS.1232, ERR2221363.contigs.RAST.CDS.1347, ERR2221363.contigs.RAST.CDS.1349

Subsystem: Vitamin B2 metabolism